RNA biosynthesis > organelle machinery > RNA polymerase activities > plastid-encoded RNA polymerase (PEP) complex > core components > core component RpoC2
Secale cereale, MapMan bin assignment (PLAZA 5.0)

Identifier: 15.6.1.2.1.4
Parent bin: RNA biosynthesis > organelle machinery > RNA polymerase activities > plastid-encoded RNA polymerase (PEP) complex > core components

Genes assigned to this bin (1):
- GWHGASIY019922
